Organism: Madurella mycetomatis. Proteins placed by automatic annotation (unreviewed entries).

Sub-pathway: L-homoserine from L-aspartate
Step 2 of 3: aspartate-semialdehyde dehydrogenase (EC 1.2.1.11). Genes: MMYC01_207305 (A0A175VYF7)
  L-aspartate 4-semialdehyde + phosphate + NADP(+) = 4-phospho-L-aspartate + NADPH + H(+) [RHEA:24284]
Step 3 of 3: homoserine dehydrogenase (EC 1.1.1.3). Genes: MMYC01_202756 (A0A175WCR3)
  L-homoserine + NADP(+) = L-aspartate 4-semialdehyde + NADPH + H(+) [RHEA:15761]

Not placed at a step:
Other members. Genes: MMYC01_210175 (A0A175VRB1)

Pathway: L-methionine biosynthesis via de novo pathway (amino-acid biosynthesis) in Madurella mycetomatis.
